Fatty acid biosynthesis in Runella rosea

Class: Lipid metabolism. Proteins placed by automatic annotation (unreviewed entries).

Member: beta-ketoacyl-[acyl-carrier-protein] synthase III (EC 2.3.1.180). Genes: fabH (DR864_06795, A0A344TFN6), fabH (DR864_12420, A0A344TIN0)
  malonyl-[ACP] + acetyl-CoA + H(+) = 3-oxobutanoyl-[ACP] + CO2 + CoA [RHEA:12080]
Member: 3-oxoacyl-[acyl-carrier-protein] reductase (EC 1.1.1.100). Genes: DR864_02275 (A0A344TDB4), DR864_20030 (A0A344TMJ9)
  a (3R)-hydroxyacyl-[ACP] + NADP(+) = a 3-oxoacyl-[ACP] + NADPH + H(+) [RHEA:17397]
Member: beta-ketoacyl-[acyl-carrier-protein] synthase I (EC 2.3.1.41); beta-ketoacyl-[acyl-carrier-protein] synthase II (EC 2.3.1.179). Genes: fabF (DR864_21825, A0A344TNH9)
  a fatty acyl-[ACP] + malonyl-[ACP] + H(+) = a 3-oxoacyl-[ACP] + holo-[ACP] + CO2 [RHEA:22836]
  (9Z)-hexadecenoyl-[ACP] + malonyl-[ACP] + H(+) = 3-oxo-(11Z)-octadecenoyl-[ACP] + holo-[ACP] + CO2 [RHEA:55040]
Other members. Genes: acpP (DR864_21830, A0A344TNI0), accB (DR864_12430, A0A344TS91)
